23S rRNA modification in Rosistilla oblonga CA51

Genome GCF_007751715.1 (Planctomycetota); 8 of 12 orthologous groups present.

- RlmH, 23S rRNA pseudoU1915 N3-methylase RlmH (COG1576; EC 2.1.1.177): CA51_RS15225 (WP_145122010.1, 156 aa)
  pseudouridine(1915) in 23S rRNA + S-adenosyl-L-methionine = N(3)-methylpseudouridine(1915) in 23S rRNA + S-adenosyl-L-homocysteine + H(+)
- RlmK, 23S rRNA G2069 N7-methylase RlmK or C1962 C5-methylase RlmI (COG1092; EC 2.1.1.264): CA51_RS07775 (WP_145119347.1, 397 aa), CA51_RS08800 (WP_145119722.1, 294 aa), CA51_RS16005 (WP_231745729.1, 797 aa)
  guanosine(2069) in 23S rRNA + S-adenosyl-L-methionine = N(2)-methylguanosine(2069) in 23S rRNA + S-adenosyl-L-homocysteine + H(+)
- RlmL, 23S rRNA G2445 N2-methylase RlmL (COG0116; EC 2.1.1.173): CA51_RS16005 (WP_231745729.1, 797 aa)
  guanosine(2445) in 23S rRNA + S-adenosyl-L-methionine = N(2)-methylguanosine(2445) in 23S rRNA + S-adenosyl-L-homocysteine + H(+)
- RlmM, 23S rRNA C2498 (ribose-2'-O)-methylase RlmM (COG2933; EC 2.1.1.186): CA51_RS18495 (WP_197451298.1, 359 aa)
  cytidine(2498) in 23S rRNA + S-adenosyl-L-methionine = 2'-O-methylcytidine(2498) in 23S rRNA + S-adenosyl-L-homocysteine + H(+)
- RlmN, 23S rRNA A2503 and tRNA A37 adenine C2-methylase RlmN (COG0820; EC 2.1.1.192): CA51_RS09830 (WP_145120105.1, 365 aa)
  (1) adenosine(2503) in 23S rRNA + 2 reduced [2Fe-2S]-[ferredoxin] + 2 S-adenosyl-L-methionine = 2-methyladenosine(2503) in 23S rRNA + 5'-deoxyadenosine + L-methionine + 2 oxidized [2Fe-2S]-[ferredoxin] + S-adenosyl-L-homocysteine. (2) adenosine(37) in tRNA + 2 reduced [2Fe-2S]-[ferredoxin] + 2 S-adenosyl-L-methionine = 2-methyladenosine(37) in tRNA + 5'-deoxyadenosine + L-methionine + 2 oxidized [2Fe-2S]-[ferredoxin] + S-adenosyl-L-homocysteine
- RlhA, 23S rRNA C2501 and tRNA U34 5'-hydroxylation protein RlhA/YrrN/YrrO (COG0826): CA51_RS17895 (WP_145122591.1, 840 aa)
- RluA, 23S rRNA- or tRNA-specific pseudouridine synthase RluA (COG0564; EC 5.4.99.28;EC 5.4.99.29): CA51_RS00515 (WP_261342967.1, 329 aa), CA51_RS10340 (WP_231746106.1, 313 aa), CA51_RS15075 (WP_231745717.1, 226 aa), CA51_RS17085 (WP_145122439.1, 236 aa), CA51_RS18940 (WP_145122769.1, 600 aa)
  uridine(32) in tRNA = pseudouridine(32) in tRNA; uridine(746) in 23S rRNA = pseudouridine(746) in 23S rRNA
- YhaM, 23S rRNA maturation 3'-5' exoribonuclease YhaM (COG3481): CA51_RS22525 (WP_231745839.1, 323 aa)
Not found in this genome: RlmE (COG0293), RlmF (COG3129), RlmJ (COG2961), MrnC (COG1939)
